# Lipid metabolism > fatty acid biosynthesis > endoplasmic reticulum-localized fatty acid elongase (FAE) system > very long chain fatty acid elongation > catalytic protein (CER2)

Organism: Lolium perenne
Source: MapMan bin assignment (PLAZA 5.0)

Genes assigned to this bin (1):
- V3.Lp_chr2_0G20890

Identifier: 5.1.6.2.1
Parent bin: Lipid metabolism > fatty acid biosynthesis > endoplasmic reticulum-localized fatty acid elongase (FAE) system > very long chain fatty acid elongation
